Glutamine biosynthesis in Psychrobacter arcticus 273-4

Genome GCF_000012305.1 (Gammaproteobacteria); 6 of 6 orthologous groups present.

- GdhA, Glutamate dehydrogenase (COG0334; EC 1.4.1.2;EC 1.4.1.4): PSYC_RS08660 (WP_011280934.1, 448 aa)
- GlnA, Glutamine synthetase (COG0174; EC 6.3.1.2): PSYC_RS05060 (WP_011280250.1, 469 aa)
- GltB1, Glutamate synthase domain 1 (COG0067; EC 1.4.1.13): PSYC_RS09700 (WP_011281132.1, 1487 aa)
- GltB2, Glutamate synthase domain 2 (COG0069; EC 1.4.1.13): PSYC_RS09700 (WP_011281132.1, 1487 aa)
- GltB3, Glutamate synthase domain 3 (COG0070; EC 1.4.1.13): PSYC_RS09700 (WP_011281132.1, 1487 aa)
- GltD, NADPH-dependent glutamate synthase small chain (COG0493; EC 1.4.1.13): PSYC_RS00935 (WP_011279493.1, 711 aa), PSYC_RS09695 (WP_011281131.1, 473 aa)
